Organism: Homo sapiens
Category: Metabolite Pathway / Disease

Reactions among these elements:
1. 3-Hydroxybutyryl-CoA <=> Crotonoyl-CoA + Water; catalyst: Enoyl-CoA hydratase, mitochondrial (ECHS1)
2. 3-Hydroxybutyryl-CoA + NAD <=> Acetoacetyl-CoA + NADH + Hydrogen Ion; catalyst: Trifunctional enzyme, mitochondrial (HADHA, HADHB)
3. 3-Hydroxydecanoyl-CoA + NAD <=> 3-Oxodecanoyl-CoA + Hydrogen Ion + NADH; catalyst: Trifunctional enzyme, mitochondrial (HADHA, HADHB)
4. 3-Hydroxydecanoyl-CoA <=> (2E)-Decenoyl-CoA + Water; catalyst: Enoyl-CoA hydratase, mitochondrial (ECHS1), Trifunctional enzyme, mitochondrial (HADHA, HADHB)
5. 3-Hydroxydodecanoyl-CoA + NAD <=> 3-Oxododecanoyl-CoA + NADH + Hydrogen Ion; catalyst: Trifunctional enzyme, mitochondrial (HADHA, HADHB)
6. 3-Hydroxydodecanoyl-CoA => (2E)-Tetradecenoyl-CoA + Water; catalyst: Enoyl-CoA hydratase, mitochondrial (ECHS1)
7. 3-Hydroxyhexadecanoyl-CoA + NAD <=> 3-Oxohexadecanoyl-CoA + NADH + Hydrogen Ion; catalyst: Trifunctional enzyme, mitochondrial (HADHA, HADHB)
8. 3-Hydroxyhexadecanoyl-CoA <=> (2E)-Hexadecenoyl-CoA + Water; catalyst: Enoyl-CoA hydratase, mitochondrial (ECHS1), Trifunctional enzyme, mitochondrial (HADHA, HADHB)
9. 3-Hydroxyhexanoyl-CoA + NAD <=> 3-Oxohexanoyl-CoA + NADH + Hydrogen Ion; catalyst: Trifunctional enzyme, mitochondrial (HADHA, HADHB)
10. 3-Hydroxyhexanoyl-CoA <=> (2E)-Hexenoyl-CoA + Water; catalyst: Enoyl-CoA hydratase, mitochondrial (ECHS1)
11. 3-Hydroxyoctanoyl-CoA + NAD <=> 3-Oxooctanoyl-CoA + Hydrogen Ion + NADH; catalyst: Trifunctional enzyme, mitochondrial (HADHA, HADHB)
12. 3-Hydroxyoctanoyl-CoA <=> (2E)-Octenoyl-CoA + Water; catalyst: Enoyl-CoA hydratase, mitochondrial (ECHS1), Trifunctional enzyme, mitochondrial (HADHA, HADHB)
13. 3-Hydroxytetradecanoyl-CoA + NAD <=> 3-Oxotetradecanoyl-CoA + NADH + Hydrogen Ion; catalyst: Trifunctional enzyme, mitochondrial (HADHA, HADHB)
14. 3-Hydroxytetradecanoyl-CoA <=> (2E)-Tetradecenoyl-CoA + Water; catalyst: Enoyl-CoA hydratase, mitochondrial (ECHS1), Trifunctional enzyme, mitochondrial (HADHA, HADHB)
15. Octanoyl-CoA + Acetyl-CoA <=> 3-Oxodecanoyl-CoA + Coenzyme A; catalyst: Acetyl-CoA acyltransferase (ACAA2), 3-ketoacyl-CoA thiolase, mitochondrial (ACAA2), Trifunctional enzyme, mitochondrial (HADHA, HADHB)
16. Decanoyl-CoA + Acetyl-CoA => 3-Oxododecanoyl-CoA + Coenzyme A; catalyst: Acetyl-CoA acyltransferase (ACAA2), 3-ketoacyl-CoA thiolase, mitochondrial (ACAA2), Trifunctional enzyme, mitochondrial (HADHA, HADHB)
17. Tetradecanoyl-CoA  + Acetyl-CoA <=> 3-Oxohexadecanoyl-CoA + Coenzyme A; catalyst: Acetyl-CoA acyltransferase (ACAA2), 3-ketoacyl-CoA thiolase, mitochondrial (ACAA2), Trifunctional enzyme, mitochondrial (HADHA, HADHB), Acetyl-CoA acetyltransferase, mitochondrial
18. Acetyl-CoA + Butyryl-CoA => 3-Oxohexanoyl-CoA + Coenzyme A; catalyst: Acetyl-CoA acyltransferase (ACAA2), 3-ketoacyl-CoA thiolase, mitochondrial (ACAA2), Acetyl-CoA acetyltransferase, mitochondrial (ACAT1)
19. Acetyl-CoA + Hexanoyl-CoA <=> 3-Oxooctanoyl-CoA + Coenzyme A; catalyst: Acetyl-CoA acyltransferase (ACAA2), 3-ketoacyl-CoA thiolase, mitochondrial (ACAA2), Trifunctional enzyme, mitochondrial (HADHA, HADHB)
20. Lauroyl-CoA + Acetyl-CoA => 3-Oxotetradecanoyl-CoA + Coenzyme A; catalyst: Acetyl-CoA acyltransferase (ACAA2), 3-ketoacyl-CoA thiolase, mitochondrial (ACAA2), Trifunctional enzyme, mitochondrial (HADHA, HADHB)
21. 2 Acetyl-CoA <=> Acetoacetyl-CoA + Coenzyme A; catalyst: Acetyl-CoA acetyltransferase, mitochondrial (ACAT1), 3-ketoacyl-CoA thiolase, mitochondrial (ACAA2)
22. 2 Acetyl-CoA <=> Acetoacetyl-CoA; catalyst: Acetyl-CoA acetyltransferase, mitochondrial (ACAT1)
23. Glutaryl-CoA => Crotonoyl-CoA + Carbon dioxide; catalyst: Glutaryl-CoA dehydrogenase, mitochondrial (GCDH)
24. Butyryl-CoA + electron-transfer flavoprotein <=> Crotonoyl-CoA + Reduced electron-transfer flavoprotein; catalyst: Short-chain specific acyl-CoA dehydrogenase, mitochondrial (ACADS), Short/branched chain specific acyl-CoA dehydrogenase, mitochondrial (ACADSB), Medium-chain specific acyl-CoA dehydrogenase, mitochondrial (ACADM), Long-chain specific acyl-CoA dehydrogenase, mitochondrial (ACADL)
25. Tetradecanoyl-CoA  + electron-transfer flavoprotein => (2E)-Tetradecenoyl-CoA + Reduced electron-transfer flavoprotein; catalyst: Long-chain specific acyl-CoA dehydrogenase, mitochondrial (ACADL), Medium-chain specific acyl-CoA dehydrogenase, mitochondrial (ACADM)
26. Decanoyl-CoA + electron-transfer flavoprotein => (2E)-Decenoyl-CoA + Reduced electron-transfer flavoprotein; catalyst: Long-chain specific acyl-CoA dehydrogenase, mitochondrial (ACADL), Medium-chain specific acyl-CoA dehydrogenase, mitochondrial (ACADM)
27. Octanoyl-CoA + electron-transfer flavoprotein => (2E)-Octenoyl-CoA + Reduced electron-transfer flavoprotein; catalyst: Long-chain specific acyl-CoA dehydrogenase, mitochondrial (ACADL), Medium-chain specific acyl-CoA dehydrogenase, mitochondrial (ACADM)
28. Hexanoyl-CoA + electron-transfer flavoprotein => (2E)-Hexenoyl-CoA + Reduced electron-transfer flavoprotein; catalyst: Long-chain specific acyl-CoA dehydrogenase, mitochondrial (ACADL), Medium-chain specific acyl-CoA dehydrogenase, mitochondrial (ACADM), Short/branched chain specific acyl-CoA dehydrogenase, mitochondrial (ACADSB), Short-chain specific acyl-CoA dehydrogenase, mitochondrial (ACADS)
29. Lauroyl-CoA + electron-transfer flavoprotein => (2E)-Tetradecenoyl-CoA + Reduced electron-transfer flavoprotein; catalyst: Long-chain specific acyl-CoA dehydrogenase, mitochondrial (ACADL), Medium-chain specific acyl-CoA dehydrogenase, mitochondrial (ACADM)
30. Lauroyl-CoA + electron-transfer flavoprotein => (2E)-Decenoyl-CoA + Reduced electron-transfer flavoprotein; catalyst: Long-chain specific acyl-CoA dehydrogenase, mitochondrial (ACADL), Medium-chain specific acyl-CoA dehydrogenase, mitochondrial (ACADM)
31. Glutaryl-CoA + electron-transfer flavoprotein => Crotonoyl-CoA + Reduced electron-transfer flavoprotein + Carbon dioxide; catalyst: Glutaryl-CoA dehydrogenase, mitochondrial (GCDH)

Proteins:
Carnitine O-palmitoyltransferase 2, mitochondrial (CPT2, P23786); Enoyl-CoA hydratase, mitochondrial (ECHS1, P30084); Trifunctional enzyme subunit alpha, mitochondrial (HADHA, P40939); Trifunctional enzyme subunit beta, mitochondrial (HADHB, P55084); 3-ketoacyl-CoA thiolase, mitochondrial (ACAA2, P42765); Carnitine O-palmitoyltransferase 1, liver isoform (CPT1A, P50416); Long-chain-fatty-acid--CoA ligase 1 (ACSL1, P33121); Long-chain specific acyl-CoA dehydrogenase, mitochondrial (ACADL, P28330); Medium-chain specific acyl-CoA dehydrogenase, mitochondrial (ACADM, P11310); Short/branched chain specific acyl-CoA dehydrogenase, mitochondrial (ACADSB, P45954); Short-chain specific acyl-CoA dehydrogenase, mitochondrial (ACADS, P16219); Acetyl-CoA acetyltransferase, mitochondrial (ACAT1, P24752); Glutaryl-CoA dehydrogenase, mitochondrial (GCDH, Q92947); Very long-chain specific acyl-CoA dehydrogenase, mitochondrial (ACADVL, P49748)

Compounds and other labels in the diagram:
(2E)-Decenoyl-CoA; (2E)-Hexadecenoyl-CoA; (2E)-Hexenoyl-CoA; (2E)-Octenoyl-CoA; (2E)-Tetradecenoyl-CoA; 3-Hydroxybutyryl-CoA; 3-Hydroxydecanoyl-CoA; 3-Hydroxydodecanoyl-CoA; 3-Hydroxyhexadecanoyl-CoA; 3-Hydroxyhexanoyl-CoA; 3-Hydroxyoctanoyl-CoA; 3-Hydroxytetradecanoyl-CoA; 3-Oxodecanoyl-CoA; 3-Oxododecanoyl-CoA; 3-Oxohexadecanoyl-CoA; 3-Oxohexanoyl-CoA; 3-Oxooctanoyl-CoA; 3-Oxotetradecanoyl-CoA; Acetoacetyl-CoA; Acetyl-CoA; Adenosine monophosphate; Adenosine triphosphate; Butyryl-CoA; Carbon dioxide; Coenzyme A; Crotonoyl-CoA; Decanoyl-CoA; electron-transfer flavoprotein; Elongation; FAD; Fatty acid; Glutaryl-CoA; Hexanoyl-CoA; Hydrogen Ion; L-Carnitine; L-Palmitoylcarnitine; Lauroyl-CoA; Liver; Magnesium; NAD; NADH; Octanoyl-CoA; Palmitic acid; Pyrophosphate; Reduced electron-transfer flavoprotein; Tetradecanoyl-CoA ; Water

Summary:
Medium-chain acyl-CoA dehydrogenase deficiency, which is also known as MCADD, is a rare inherited inborn error of metabolism (IEM) medium-chain fatty acid metabolism. The estimated birth prevalence of MCADD is between 1 in 4 900 to 1 in 27 000 in Caucasian populations and is highest in Northern European individuals. Worldwide birth prevalence is 1 in 14 600. MCADD is an autosomal recessive disorder associated with a mutation in the enzyme medium-chain acyl-CoA dehydrogenase (MCAD). MCAD is an enzyme that catalyzes the initial step in each cycle of medium-chain fatty acid beta-oxidation in the mitochondria of cells. MCAD’s action results in the introduction of a trans-double-bond between C2 and C3 of the acyl-CoA thioester substrate. Defects in MCAD leads to the accumulation of medium-chain fatty acids in the blood, lowering the blood's pH and causing acidosis. Likewise, individuals with MCADD have difficulty metabolizing fats. As a result, MCADD is characterized by intolerance to prolonged fasting, recurrent episodes of hypoglycemic coma with medium-chain aciduria, impaired ketogenesis, and low plasma and tissue carnitine levels. Intolerance to fasting and hypoglycemia result from the inability to gain energy and make sugar from fat stores, which is how most excess energy from food is stored. It is rare for the signs and symptoms of MCADD to first appear during adulthood. Typically, they manifest during infancy or early childhood and can include lethargy, hypoglycemia, and vomiting. MCAD-deficient individuals are at risk for breathing difficulties, liver problems, seizures, brain damage, coma, and sudden death. Fasting or illnesses (e.g. viral infections) can trigger related problems. Infants and young children with MCADD need to eat frequently to prevent hypoglycemia or a metabolic crisis. MCADD is occasionally mistaken for Reye syndrome, a severe disorder that may manifest in children during apparent recovery from viral infections such as flu or chickenpox. The majority of Reye syndrome cases are associated with aspirin use during these viral infections.

References:
PMID 2183236, PMID 19047759, PMID 9600456, PMID 1988962, PMID 1961767, PMID 9073515, PMID 25125611, PMID 26000322, PMID 8135828, PMID 7918661

Pathway: Medium Chain Acyl-CoA Dehydrogenase Deficiency (MCAD) (SMP0125743)